Galactose metabolism - Sulfurimonas paralvinellae
KEGG pathway spal00052
Organism: Sulfurimonas paralvinellae (Prokaryotes > Bacteria > Campylobacterota > Sulfurimonas)
The steps and any description are KEGG's general ones. This genome's genes are matched to them by orthology.
Class: Metabolism > Carbohydrate metabolism

## Reactions
- UDP-alpha-D-galactose <=> UDP-glucose. UDP-glucose <=> UDP-alpha-D-galactose (R00291, EC 5.1.3.2). Catalysed by UDP-glucose 4-epimerase: galE (FM071_05920), FM071_07360.
- D-Tagatose 6-phosphate <=> D-Tagatose 1,6-bisphosphate. D-Tagatose 6-phosphate + ATP <=> D-Tagatose 1,6-bisphosphate + ADP (R03236, EC 2.7.1.11). Catalysed by 6-phosphofructokinase 1: FM071_07585.
- D-Tagatose 6-phosphate <=> D-Tagatose 1,6-bisphosphate. CTP + D-Tagatose 6-phosphate <=> CDP + D-Tagatose 1,6-bisphosphate (R03237, EC 2.7.1.11). Catalysed by 6-phosphofructokinase 1: FM071_07585.
- D-Tagatose 6-phosphate <=> D-Tagatose 1,6-bisphosphate. UTP + D-Tagatose 6-phosphate <=> UDP + D-Tagatose 1,6-bisphosphate (R03238, EC 2.7.1.11). Catalysed by 6-phosphofructokinase 1: FM071_07585.
- D-Tagatose 6-phosphate <=> D-Tagatose 1,6-bisphosphate. ITP + D-Tagatose 6-phosphate <=> IDP + D-Tagatose 1,6-bisphosphate (R03239, EC 2.7.1.11). Catalysed by 6-phosphofructokinase 1: FM071_07585.
- D-Glucose 1-phosphate <=> UDP-glucose. UTP + D-Glucose 1-phosphate <=> Diphosphate + UDP-glucose (R00289, EC 2.7.7.9). Catalysed by UTP--glucose-1-phosphate uridylyltransferase: galU (FM071_07110).
- D-Glucose 1-phosphate <=> alpha-D-Glucose 6-phosphate (R00959, EC 5.4.2.2). Catalysed by phosphomannomutase / phosphoglucomutase: FM071_02520.
